MapMan bin: 17 > 2 > 13
Species: Solanum tuberosum
Database: MapMan bin assignment (Mercator4 v7, UniTato)
Identifier: 17.2.13
Parent bin: Protein biosynthesis > aminoacyl-tRNA formation

Genes assigned to this bin (1):
- Soltu.DM.08G018900
